Organism: Aspergillus clavatus NRRL 1. Proteins placed by automatic annotation (unreviewed entries).

Other members. Genes: ACLA_083710 (A1CTN9)

Pathway: cellulose degradation (glycan metabolism) in Aspergillus clavatus NRRL 1.
